# Mismatch repair - Brachyistius frenatus (kelp perch)
KEGG pathway bfre03430
Organism: Brachyistius frenatus (kelp perch) (Eukaryotes > Animals > Fishes > other Teleostei)
Derived from the reference map by orthology, which does not show that the pathway is active here.
Class: Genetic Information Processing > Replication and repair

[Genes]
- pold1 (138622379): (RefSeq) DNA polymerase delta catalytic subunit [K02327; EC 2.7.7.7]
- pold2 (138621557): (RefSeq) DNA polymerase delta subunit 2 [K02328]
- pold3 (138626898): (RefSeq) DNA polymerase delta subunit 3 [K03504]
- pold4 (138628780): (RefSeq) DNA polymerase delta subunit 4 isoform X1 [K03505]
- pcna (138626281): (RefSeq) proliferating cell nuclear antigen [K04802]
- rpa1 (138628947): (RefSeq) replication protein A 70 kDa DNA-binding subunit [K07466]
- 138633651: replication protein A 70 kDa DNA-binding subunit-like isoform X1 [K07466]
- mlh1 (138616030): DNA mismatch repair protein MLH1 [K08734]
- msh2 (138629403): DNA mismatch repair protein MSH2 [K08735]
- msh3 (138626274): DNA mismatch repair protein MSH3 [K08736]
- msh6 (138616124): DNA mismatch repair protein MSH6 [K08737]
- mlh3 (138632730): DNA mismatch repair protein MLH3 [K08739]
- rpa2 (138624004): (RefSeq) replication protein A 32 kDa subunit isoform X1 [K10739]
- 138628471: replication protein A 32 kDa subunit-like [K10739]
- rpa3 (138630640): (RefSeq) replication protein A 14 kDa subunit [K10740]
- exo1 (138635116): (RefSeq) exonuclease 1 [K10746; EC 3.1.-.-]
- lig1 (138626891): (RefSeq) DNA ligase 1 isoform X1 [K10747; EC 6.5.1.1, 6.5.1.6, 6.5.1.7]
- rfc1 (138620345): (RefSeq) LOW QUALITY PROTEIN: replication factor C subunit 1 [K10754]
- rfc4 (138636767): (RefSeq) replication factor C subunit 4 [K10755]
- rfc5 (138631410): (RefSeq) replication factor C subunit 5 [K10756]
- rfc3 (138633824): (RefSeq) replication factor C subunit 3 [K10756]
- pms2 (138616814): DNA mismatch repair protein PMS2 [K10858]
